UDP-alpha-D-glucuronate biosynthesis in Chloebia gouldiae

Class: Nucleotide-sugar biosynthesis. Proteins placed by automatic annotation (unreviewed entries).

Sub-pathway: UDP-alpha-D-glucuronate from UDP-alpha-D-glucose
Step 1 of 1: UDP-glucose 6-dehydrogenase (EC 1.1.1.22). Genes: DV515_00002856 (A0A3L8SVQ2)
  UDP-alpha-D-glucose + 2 NAD(+) + H2O = UDP-alpha-D-glucuronate + 2 NADH + 3 H(+) [RHEA:23596]
